Isopentenyl diphosphate biosynthesis via mevalonate pathway in Legionella quinlivanii

Class: Isoprenoid biosynthesis. Proteins placed by automatic annotation (unreviewed entries).

Other members. Genes: Lqui_1688 (A0A0W0Y050)
